2787628.3 (emmamglass/ProbioticsAndWomensHealth): Fatty acid biosynthesis
Organism: Treponema peruense
36 reactions and 15 genes.
The model file names no subsystems; reactions are grouped by the subsystem or pathway that their identifiers have in BiGG, VMH, KEGG or MetaCyc, so a group may be only a fragment of its pathway.
The model names genes by KEGG entries, such as tsu:Tresu_0635. These are probably homologs, not this organism's own genes.

1. Fatty-Acyl-Acp Hydrolase (N-C8:0) (rxn34727_c), EC 3.1.2.-, 3.1.2.14
   Octanoyl-ACP + H2O <-> octanoate + ACP + H+  (cytosol)
   Genes: tsu:Tresu_0635

2. Fatty-Acyl-Acp Hydrolase (N-C10:0) (rxn34719_c), EC 3.1.2.-, 3.1.2.14
   Decanoyl-ACP + H2O <-> Decanoate + H+ + ACP  (cytosol)
   Genes: tsu:Tresu_0635

3. 3.1.2.21-RXN (rxn37968_c), EC 3.1.2.14
   Dodecanoyl-ACP + H2O <-> ddca + H+ + ACP  (cytosol)
   Genes: tsu:Tresu_0635

4. 3-oxo-hexanoyl-[acyl-carrier protein] synthase (rxn38482_c), EC 2.3.1.179, 2.3.1.180, 2.3.1.41
   Butyryl-ACP + Malonyl-acyl-carrierprotein- <-> CO2 + 3-Oxohexanoyl-[acp] + ACP  (cytosol)
   Genes: tsu:Tresu_0407 or tbe:Trebr_2153

5. 3-Hydroxyhexanoyl-[Acyl-Carrier Protein] Reductase (rxn38484_c), EC 1.1.1.100, 2.3.1.85, 2.3.1.86
   D-3-Hydroxyhexanoyl-[acp] + NADP <-> 3-Oxohexanoyl-[acp] + NADPH  (cytosol)
   Genes: mmob:F6R98_01050 or lrz:BJI69_17755 or tsu:Tresu_0960 or tsu:Tresu_0406 or rgn:RGna_16070

6. 3-oxoacyl-[acyl-carrier-protein] synthase (rxn31276_c), EC 2.3.1.179, 2.3.1.180, 2.3.1.41
   Myristoyl-ACP + Malonyl-acyl-carrierprotein- <-> CO2 + 3-oxohexadecanoyl-acp + ACP  (cytosol)
   Genes: tsu:Tresu_0407 or tbe:Trebr_2153

7. (3R)-3-Hydroxypalmitoyl-[acyl-carrier-protein]:NADP+ oxidoreductase (rxn31257_c), EC 1.1.1.100, 2.3.1.85, 2.3.1.86
   R-3-hydroxypalmitoyl-acyl-carrierprotein- + NADP + 2 H+ <-> 3-oxohexadecanoyl-acp + NADPH  (cytosol)
   Genes: mmob:F6R98_01050 or lrz:BJI69_17755 or tsu:Tresu_0960 or tsu:Tresu_0406 or rgn:RGna_16070

8. 3-oxo-decanoyl-[acyl-carrier protein] synthase (rxn38486_c), EC 2.3.1.179, 2.3.1.180, 2.3.1.41
   Octanoyl-ACP + Malonyl-acyl-carrierprotein- <-> CO2 + 3-oxodecanoyl-acp + ACP  (cytosol)
   Genes: tsu:Tresu_0407 or tbe:Trebr_2153

9. (3R)-3-Hydroxydecanoyl-[acyl-carrier-protein]:NADP+ oxidoreductase (rxn31255_c), EC 1.1.1.100, 2.3.1.85, 2.3.1.86
   (R)-3-Hydroxydecanoyl-[acyl-carrier protein] + NADP <-> 3-oxodecanoyl-acp + NADPH + H+  (cytosol)
   Genes: mmob:F6R98_01050 or lrz:BJI69_17755 or tsu:Tresu_0960 or tsu:Tresu_0406 or rgn:RGna_16070

10. Beta-Ketoacyl-Acp Synthetase (rxn38490_c), EC 2.3.1.179, 2.3.1.180, 2.3.1.41
   Dodecanoyl-ACP + Malonyl-acyl-carrierprotein- <-> CO2 + 3-oxotetradecanoyl-acp + ACP  (cytosol)
   Genes: tsu:Tresu_0407 or tbe:Trebr_2153

11. 3-Oxo-Meristoyl-[Acyl-Carrier Protein] Reductase (rxn38492_c), EC 1.1.1.100, 2.3.1.85, 2.3.1.86
   HMA + NADP <-> 3-oxotetradecanoyl-acp + NADPH  (cytosol)
   Genes: mmob:F6R98_01050 or lrz:BJI69_17755 or tsu:Tresu_0960 or tsu:Tresu_0406 or rgn:RGna_16070

12. 3-oxo-octanoyl-[acyl-carrier protein] synthase (rxn38485_c), EC 2.3.1.179, 2.3.1.180, 2.3.1.41
   Hexanoyl-ACP + H+ + Malonyl-acyl-carrierprotein- <-> CO2 + 3-oxooctanoyl-acp + ACP  (cytosol)
   Genes: tsu:Tresu_0407 or tbe:Trebr_2153

13. (3R)-3-Hydroxyoctanoyl-[acyl-carrier-protein]:NADP+ oxidoreductase (rxn31256_c), EC 1.1.1.100, 2.3.1.85, 2.3.1.86
   (R)-3-Hydroxyoctanoyl-[acyl-carrier protein] + NADP <-> 3-oxooctanoyl-acp + NADPH + H+  (cytosol)
   Genes: mmob:F6R98_01050 or lrz:BJI69_17755 or tsu:Tresu_0960 or tsu:Tresu_0406 or rgn:RGna_16070

14. Acetoacetyl-[Acyl-Carrier Protein] Synthase (rxn37965_c), EC 2.3.1.179, 2.3.1.180, 2.3.1.41
   Acetyl-ACP + Malonyl-acyl-carrierprotein- <-> CO2 + Acetoacetyl-ACP + ACP  (cytosol)
   Genes: tsu:Tresu_0407 or tbe:Trebr_2153

15. (3R)-3-Hydroxybutanoyl-[acyl-carrier protein]:NADP+ oxidoreductase (rxn31254_c), EC 1.1.1.100, 2.3.1.85, 2.3.1.86
   (R)-3-Hydroxybutanoyl-[acyl-carrier protein] + NADP <-> Acetoacetyl-ACP + NADPH  (cytosol)
   Genes: mmob:F6R98_01050 or lrz:BJI69_17755 or tsu:Tresu_0960 or tsu:Tresu_0406 or rgn:RGna_16070

16. 3-oxo-dodecanoyl-[acyl-carrier protein] synthase (rxn38487_c), EC 2.3.1.179, 2.3.1.180, 2.3.1.41
   Decanoyl-ACP + Malonyl-acyl-carrierprotein- <-> CO2 + 3-oxododecanoyl-acp + ACP  (cytosol)
   Genes: tsu:Tresu_0407 or tbe:Trebr_2153

17. 3-Oxo-Dodecanoyl-[Acyl-Carrier Protein] Reductase (rxn38489_c), EC 1.1.1.100, 2.3.1.85, 2.3.1.86
   D-3-Hydroxydodecanoyl-[acp] + NADP <-> 3-oxododecanoyl-acp + NADPH  (cytosol)
   Genes: mmob:F6R98_01050 or lrz:BJI69_17755 or tsu:Tresu_0960 or tsu:Tresu_0406 or rgn:RGna_16070

18. 3-Oxoacyl-[Acyl-Carrier-Protein] Synthase Homolog (rxn30096_c), EC 2.3.1.-, 2.3.1.179, 2.3.1.41
   hexadecanoyl-acp + H+ + Malonyl-acyl-carrierprotein- <-> 3-Oxostearoyl-[acp] + CO2 + ACP  (cytosol)
   Genes: tsu:Tresu_0407 or tbe:Trebr_2153

19. FabD (rxn30156_c), EC 2.3.1.39, 2.3.1.85, 2.3.1.86
   Malonyl-CoA + H+ + ACP <-> CoA + Malonyl-acyl-carrierprotein-  (cytosol)
   Genes: tsu:Tresu_0405

20. acetyl-CoA:[acyl-carrier-protein] S-acetyltransferase (rxn05349_c), EC 2.3.1.179, 2.3.1.180, 2.3.1.38
   Acetyl-CoA + ACP <-> CoA + Acetyl-ACP  (cytosol)

21. Oleoyl-[acyl-carrier-protein] hydrolase (rxn06033_c), EC 2.3.1.85, 3.1.2.14
   H2O + hexadecanoyl-acp <-> Palmitate + ACP  (cytosol)

22. Acyl-Coenzyme A Ligase (rxn37337_c), EC 6.2.1.3
   Palmitate + ATP + CoA -> Palmitoyl-CoA + PPi + AMP + H+  (cytosol)
   Genes: tsu:Tresu_2211 or ruj:E5Z56_01025 or tbe:Trebr_0327 or tbe:Trebr_1883

23. Fatty-Acid Synthase (rxn31323_c), EC 2.3.1.85, 2.3.1.86, 4.2.1.58
   (R)-3-Hydroxyoctanoyl-[acyl-carrier protein] <-> (2E)-Octenoyl-[acp] + H2O  (cytosol)
   Genes: tsu:Tresu_0408

24. Trans Oct-2-Enoyl-[Acp] Reductase (rxn25746_c), EC 1.3.1.9, 2.3.1.86
   NAD + Octanoyl-ACP <-> NADH + H+ + (2E)-Octenoyl-[acp]  (cytosol)
   Genes: tsu:Tresu_0174

25. Fatty-Acid Synthase (rxn31322_c), EC 2.3.1.85, 2.3.1.86, 4.2.1.58
   D-3-Hydroxyhexanoyl-[acp] <-> (2E)-Hexenoyl-[acp] + H2O  (cytosol)
   Genes: tsu:Tresu_0408

26. Trans Hex-2-Enoyl-[Acp]-Reductase (rxn25745_c), EC 1.3.1.9, 2.3.1.86
   NAD + Hexanoyl-ACP <-> NADH + H+ + (2E)-Hexenoyl-[acp]  (cytosol)
   Genes: tsu:Tresu_0174

27. Fatty-Acid Synthase (rxn31324_c), EC 2.3.1.85, 2.3.1.86, 4.2.1.58
   (R)-3-Hydroxydecanoyl-[acyl-carrier protein] <-> (2E)-Decenoyl-[acp] + H2O + H+  (cytosol)
   Genes: tsu:Tresu_0408

28. 2enoyl-acp reductase (c10:0) (rxn31272_c), EC 1.3.1.9, 2.3.1.86
   NAD + Decanoyl-ACP <-> NADH + 2 H+ + (2E)-Decenoyl-[acp]  (cytosol)
   Genes: tsu:Tresu_0174

29. Crotonoyl-[Acyl-Carrier-Protein] Hydratase (rxn31321_c), EC 4.2.1.58
   (R)-3-Hydroxybutanoyl-[acyl-carrier protein] <-> But-2-enoyl-[acyl-carrier protein] + H2O  (cytosol)
   Genes: tsu:Tresu_0408

30. 2enoyl-acp reductase (c4:0) (rxn31253_c), EC 1.3.1.9, 2.3.1.86
   NAD + Butyryl-ACP <-> NADH + 2 H+ + But-2-enoyl-[acyl-carrier protein]  (cytosol)
   Genes: tsu:Tresu_0174

31. Fatty-Acid Synthase (rxn31325_c), EC 2.3.1.85, 2.3.1.86, 4.2.1.58
   D-3-Hydroxydodecanoyl-[acp] <-> (2E)-Dodecenoyl-[acp] + H2O  (cytosol)
   Genes: tsu:Tresu_0408

32. Trans Dodec-2-Enoyl-[Acp] Reductase (rxn25749_c), EC 1.3.1.9, 2.3.1.86
   NAD + Dodecanoyl-ACP <-> NADH + 2 H+ + (2E)-Dodecenoyl-[acp]  (cytosol)
   Genes: tsu:Tresu_0174

33. Fatty-Acid Synthase (rxn31326_c), EC 2.3.1.85, 2.3.1.86, 4.2.1.59
   HMA <-> (2E)-Tetradecenoyl-[acp] + H2O  (cytosol)
   Genes: tsu:Tresu_0408

34. C-acyltransferase(decarboxylating, oxoacyl- and enoyl-reducing) (rxn31275_c), EC 1.3.1.9, 2.3.1.86
   NAD + Myristoyl-ACP <-> NADH + 2 H+ + (2E)-Tetradecenoyl-[acp]  (cytosol)
   Genes: tsu:Tresu_0174

35. Fatty-Acid Synthase (rxn31327_c), EC 2.3.1.85, 2.3.1.86, 4.2.1.61
   2 H+ + R-3-hydroxypalmitoyl-acyl-carrierprotein- <-> (2E)-Hexadecenoyl-[acp] + H2O  (cytosol)
   Genes: tsu:Tresu_0408

36. 2enoyl-acp reductase (c16:0) (rxn31277_c), EC 1.3.1.9, 2.3.1.86
   NAD + hexadecanoyl-acp <-> NADH + H+ + (2E)-Hexadecenoyl-[acp]  (cytosol)
   Genes: tsu:Tresu_0174

Genes: tsu:Tresu_0635, tsu:Tresu_2211, ruj:E5Z56_01025, tbe:Trebr_0327, tbe:Trebr_1883, mmob:F6R98_01050, lrz:BJI69_17755, tsu:Tresu_0960, tsu:Tresu_0406, rgn:RGna_16070, tsu:Tresu_0407, tbe:Trebr_2153, tsu:Tresu_0408, tsu:Tresu_0174, tsu:Tresu_0405